Pathway: Cobalamin transport and metabolism - Aeromonas veronii B565
KEGG pathway avr04980
Organism: Aeromonas veronii B565 (Prokaryotes > Bacteria > other Gammaproteobacteria > Aeromonas)
Projected from a reference pathway through KEGG orthologs, so not all of it need apply to this organism.
Class: Organismal Systems > Digestive system

[Interactions and regulation (reference wiring, genes placed by orthology)]
* B565_0119 [MMAB]/B565_2300 [MMAB] activates Cob(II)alamin by binding.

[Genes]
* B565_0119: adenosyltransferase [K00798; EC 2.5.1.17]
* B565_2300: alamin adenosyltransferase [K00798; EC 2.5.1.17]
* B565_3632: Homocysteine-N5-methyltetrahydrofolate transmethylase, B12-dependent [K00548; EC 2.1.1.13]
